# Medtr3g090760 targets

Organism: Medicago truncatula
Source: PlantRegMap
Method: promoter motif matches that lie in conserved elements or pass the FunTFBS conservation filter

Targets with a functional binding site (FunTFBS) (578):
Medtr0002s0990, Medtr0007s0080, Medtr0008s0180, Medtr0015s0100, Medtr0026s0180, Medtr0027s0250, Medtr0053s0020, Medtr0061s0110, Medtr0082s0070, Medtr0197s0030, Medtr0220s0090, Medtr0264s0030, Medtr0317s0050, Medtr0390s0030, Medtr0445s0040, Medtr0466s0020, Medtr0562s0010, Medtr0583s0010, Medtr1g007810, Medtr1g009830, Medtr1g012910, Medtr1g015010, Medtr1g015740, Medtr1g019370, Medtr1g020080,
Medtr1g021865, Medtr1g022505, Medtr1g024920, Medtr1g027520, Medtr1g031105, Medtr1g031110, Medtr1g031310, Medtr1g031720, Medtr1g032250, Medtr1g032950, Medtr1g033090, Medtr1g033100, Medtr1g036280, Medtr1g036850, Medtr1g038280, Medtr1g038730, Medtr1g040705, Medtr1g041115, Medtr1g045430, Medtr1g048130, Medtr1g048260, Medtr1g053255, Medtr1g054285, Medtr1g056490, Medtr1g057590,
Medtr1g057860, Medtr1g060410, Medtr1g060830, Medtr1g060840, Medtr1g061860, Medtr1g064160, Medtr1g068945, Medtr1g069805, Medtr1g071290, Medtr1g072300, Medtr1g072400, Medtr1g072745, Medtr1g075460, Medtr1g077160, Medtr1g077960, Medtr1g079470, Medtr1g081253, Medtr1g081570, Medtr1g081710, Medtr1g082320, Medtr1g082400, Medtr1g082850, Medtr1g084180, Medtr1g085150, Medtr1g085480,
Medtr1g089865, Medtr1g090743, Medtr1g092570, Medtr1g092970, Medtr1g094250, Medtr1g096750, Medtr1g096990, Medtr1g097140, Medtr1g099880, Medtr1g102360, Medtr1g103740, Medtr1g105535, Medtr1g107265, Medtr1g108340, Medtr1g108620, Medtr1g114070, Medtr1g114380, Medtr1g114460, Medtr1g115205, Medtr1g115230, Medtr1g115250, Medtr1g442830, Medtr2g006240, Medtr2g006900, Medtr2g007010,
Medtr2g007810, Medtr2g009130, Medtr2g009580, Medtr2g012790, Medtr2g013650, Medtr2g014060, Medtr2g014310, Medtr2g016690, Medtr2g020660, Medtr2g020890, Medtr2g020940, Medtr2g021080, Medtr2g021480, Medtr2g021540, Medtr2g021600, Medtr2g022310, Medtr2g022770, Medtr2g023600, Medtr2g025330, Medtr2g026725, Medtr2g027670, Medtr2g028300, Medtr2g028340, Medtr2g028350, Medtr2g028970,
Medtr2g029230, Medtr2g031430, Medtr2g032070, Medtr2g032880, Medtr2g033370, Medtr2g035405, Medtr2g041160, Medtr2g042710, Medtr2g049980, Medtr2g054160, Medtr2g055030, Medtr2g061370, Medtr2g062480, Medtr2g063620, Medtr2g064800, Medtr2g065730, Medtr2g066840, Medtr2g069750, Medtr2g070390, Medtr2g071640, Medtr2g072100, Medtr2g081420, Medtr2g083440, Medtr2g084285, Medtr2g084300,
Medtr2g084615, Medtr2g084835, Medtr2g090945, Medtr2g094890, Medtr2g096010, Medtr2g097467, Medtr2g097570, Medtr2g097650, Medtr2g097780, Medtr2g100530, Medtr2g100680, Medtr2g102560, Medtr2g102660, Medtr2g103600, Medtr2g436140, Medtr2g449780, Medtr3g005880, Medtr3g006640, Medtr3g007830, Medtr3g014200, Medtr3g014510, Medtr3g014615, Medtr3g014750, Medtr3g020680, Medtr3g023900,
Medtr3g025425, Medtr3g031220, Medtr3g035130, Medtr3g044810, Medtr3g051430, Medtr3g051510, Medtr3g052430, Medtr3g052450, Medtr3g052850, Medtr3g054280, Medtr3g055020, Medtr3g055390, Medtr3g056685, Medtr3g061050, Medtr3g061980, Medtr3g062000, Medtr3g064490, Medtr3g064980, Medtr3g070410, Medtr3g070650, Medtr3g074970, Medtr3g076870, Medtr3g077460, Medtr3g077710, Medtr3g081370,
Medtr3g087780, Medtr3g088510, Medtr3g089170, Medtr3g091340, Medtr3g091500, Medtr3g091760, Medtr3g096330, Medtr3g097280, Medtr3g099170, Medtr3g100080, Medtr3g100480, Medtr3g101370, Medtr3g101780, Medtr3g102440, Medtr3g103230, Medtr3g103510, Medtr3g104830, Medtr3g104980, Medtr3g105890, Medtr3g106115, Medtr3g106290, Medtr3g106710, Medtr3g107880, Medtr3g109870, Medtr3g113170,
Medtr3g113780, Medtr3g114700, Medtr3g115270, Medtr3g117730, Medtr3g435710, Medtr3g461500, Medtr3g461520, Medtr3g462630, Medtr3g463080, Medtr3g463810, Medtr3g463910, Medtr3g464250, Medtr3g465110, Medtr3g465420, Medtr4g005300, Medtr4g007880, Medtr4g008330, Medtr4g009080, Medtr4g012780, Medtr4g014250, Medtr4g016320, Medtr4g027050, Medtr4g027255, Medtr4g029470, Medtr4g029480,
Medtr4g031010, Medtr4g031845, Medtr4g032777, Medtr4g033295, Medtr4g036525, Medtr4g046640, Medtr4g048230, Medtr4g048320, Medtr4g049730, Medtr4g050460, Medtr4g051702, Medtr4g053420, Medtr4g059340, Medtr4g061340, Medtr4g061860, Medtr4g062070, Medtr4g063570, Medtr4g065103, Medtr4g065610, Medtr4g071000, Medtr4g071010, Medtr4g073830, Medtr4g073980, Medtr4g074640, Medtr4g075060,
Medtr4g075080, Medtr4g075120, Medtr4g075270, Medtr4g076370, Medtr4g078505, Medtr4g078770, Medtr4g083390, Medtr4g084160, Medtr4g085050, Medtr4g085970, Medtr4g087410, Medtr4g088400, Medtr4g088905, Medtr4g093560, Medtr4g094578, Medtr4g094640, Medtr4g094688, Medtr4g094905, Medtr4g095065, Medtr4g097280, Medtr4g099380, Medtr4g106730, Medtr4g107110, Medtr4g107200, Medtr4g108590,
Medtr4g110040, Medtr4g114810, Medtr4g116130, Medtr4g116870, Medtr4g119070, Medtr4g119420, Medtr4g120200, Medtr4g120810, Medtr4g122740, Medtr4g123440, Medtr4g124980, Medtr4g125000, Medtr4g127610, Medtr4g127780, Medtr4g127915, Medtr4g129065, Medtr4g131220, Medtr4g132880, Medtr4g133120, Medtr4g133780, Medtr4g435288, Medtr4g451355, Medtr4g451465, Medtr5g005220, Medtr5g006660,
Medtr5g006900, Medtr5g007330, Medtr5g008660, Medtr5g008690, Medtr5g008705, Medtr5g009540, Medtr5g013595, Medtr5g015920, Medtr5g017680, Medtr5g018490, Medtr5g019940, Medtr5g020680, Medtr5g022220, Medtr5g023750, Medtr5g028010, Medtr5g029090, Medtr5g030480, Medtr5g037970, Medtr5g038795, Medtr5g041970, Medtr5g045350, Medtr5g048860, Medtr5g053930, Medtr5g053935, Medtr5g055550,
Medtr5g057080, Medtr5g062900, Medtr5g062960, Medtr5g065843, Medtr5g066055, Medtr5g066600, Medtr5g066993, Medtr5g070950, Medtr5g071805, Medtr5g072260, Medtr5g077270, Medtr5g078400, Medtr5g081720, Medtr5g081760, Medtr5g082000, Medtr5g084265, Medtr5g087660, Medtr5g088310, Medtr5g088570, Medtr5g088915, Medtr5g088930, Medtr5g089900, Medtr5g091135, Medtr5g091880, Medtr5g091890,
Medtr5g093890, Medtr5g093930, Medtr5g094300, Medtr5g098590, Medtr5g459350, Medtr5g464420, Medtr6g008660, Medtr6g011510, Medtr6g014880, Medtr6g018300, Medtr6g021805, Medtr6g024090, Medtr6g024095, Medtr6g027590, Medtr6g036530, Medtr6g038630, Medtr6g039440, Medtr6g042480, Medtr6g043060, Medtr6g043090, Medtr6g043180, Medtr6g045593, Medtr6g053110, Medtr6g053140, Medtr6g060510,
Medtr6g060515, Medtr6g060620, Medtr6g065425, Medtr6g069350, Medtr6g071330, Medtr6g074770, Medtr6g076200, Medtr6g078950, Medtr6g081380, Medtr6g083080, Medtr6g084580, Medtr6g085150, Medtr6g088675, Medtr6g091670, Medtr6g091930, Medtr6g463430, Medtr6g471100, Medtr7g005880, Medtr7g006470, Medtr7g006790, Medtr7g006800, Medtr7g007390, Medtr7g009065, Medtr7g010180, Medtr7g011345,
Medtr7g011520, Medtr7g014360, Medtr7g017300, Medtr7g020810, Medtr7g022420, Medtr7g022630, Medtr7g023960, Medtr7g028557, Medtr7g029025, Medtr7g029350, Medtr7g030040, Medtr7g031880, Medtr7g034050, Medtr7g034605, Medtr7g034615, Medtr7g038710, Medtr7g045120, Medtr7g052170, Medtr7g052370, Medtr7g052380, Medtr7g053070, Medtr7g053160, Medtr7g053390, Medtr7g053560, Medtr7g055890,
Medtr7g056830, Medtr7g057270, Medtr7g060270, Medtr7g060340, Medtr7g060660, Medtr7g063960, Medtr7g068270, Medtr7g069290, Medtr7g069390, Medtr7g071110, Medtr7g072330, Medtr7g072500, Medtr7g072740, Medtr7g072870, Medtr7g073480, Medtr7g074080, Medtr7g076160, Medtr7g077000, Medtr7g078330, Medtr7g079410, Medtr7g080930, Medtr7g081260, Medtr7g083585, Medtr7g083920, Medtr7g084150,
Medtr7g084230, Medtr7g084805, Medtr7g086630, Medtr7g088050, Medtr7g088070, Medtr7g088560, Medtr7g088750, Medtr7g092840, Medtr7g093610, Medtr7g096070, Medtr7g096570, Medtr7g100420, Medtr7g100520, Medtr7g101910, Medtr7g104640, Medtr7g104905, Medtr7g105820, Medtr7g106100, Medtr7g107440, Medtr7g108540, Medtr7g109810, Medtr7g109920, Medtr7g111180, Medtr7g112070, Medtr7g112380,
Medtr7g113450, Medtr7g114240, Medtr7g116210, Medtr7g116290, Medtr7g116800, Medtr7g117545, Medtr7g406760, Medtr7g406770, Medtr7g407000, Medtr7g444820, Medtr7g445860, Medtr7g445870, Medtr7g451260, Medtr7g451390, Medtr7g451410, Medtr8g005960, Medtr8g007135, Medtr8g008730, Medtr8g012410, Medtr8g013000, Medtr8g015290, Medtr8g016140, Medtr8g017260, Medtr8g022690, Medtr8g023290,
Medtr8g023490, Medtr8g026880, Medtr8g027040, Medtr8g027415, Medtr8g027525, Medtr8g027545, Medtr8g028745, Medtr8g030490, Medtr8g031000, Medtr8g035890, Medtr8g036030, Medtr8g037335, Medtr8g039290, Medtr8g042770, Medtr8g042940, Medtr8g055920, Medtr8g059225, Medtr8g062300, Medtr8g064300, Medtr8g065645, Medtr8g068000, Medtr8g069000, Medtr8g069400, Medtr8g069515, Medtr8g072105,
Medtr8g072670, Medtr8g072950, Medtr8g073875, Medtr8g074390, Medtr8g074880, Medtr8g076620, Medtr8g076990, Medtr8g077570, Medtr8g086010, Medtr8g086820, Medtr8g090035, Medtr8g090305, Medtr8g090320, Medtr8g091360, Medtr8g094980, Medtr8g095110, Medtr8g095450, Medtr8g096570, Medtr8g098260, Medtr8g099005, Medtr8g099065, Medtr8g099510, Medtr8g099515, Medtr8g099535, Medtr8g102160,
Medtr8g106630, Medtr8g468220, Medtr8g469090

Targets with a motif in a conserved element (624):
Medtr0002s0270, Medtr0003s0460, Medtr0013s0120, Medtr0013s0230, Medtr0021s0190, Medtr0021s0200, Medtr0024s0150, Medtr0037s0060, Medtr0055s0130, Medtr0082s0050, Medtr0082s0140, Medtr0082s0160, Medtr0082s0170, Medtr0082s0220, Medtr0082s0230, Medtr0095s0150, Medtr0136s0060, Medtr0165s0050, Medtr0165s0060, Medtr0182s0050, Medtr0212s0030, Medtr0287s0050, Medtr0311s0010, Medtr0361s0030, Medtr0495s0020,
Medtr0504s0050, Medtr1g007220, Medtr1g007230, Medtr1g008765, Medtr1g009570, Medtr1g011470, Medtr1g011710, Medtr1g012850, Medtr1g015050, Medtr1g015530, Medtr1g018680, Medtr1g023975, Medtr1g024175, Medtr1g025655, Medtr1g026850, Medtr1g028300, Medtr1g028440, Medtr1g030380, Medtr1g031140, Medtr1g032240, Medtr1g033770, Medtr1g033960, Medtr1g037460, Medtr1g037690, Medtr1g041820,
Medtr1g042895, Medtr1g045030, Medtr1g045130, Medtr1g046130, Medtr1g046380, Medtr1g048140, Medtr1g048860, Medtr1g054175, Medtr1g056710, Medtr1g056720, Medtr1g057600, Medtr1g060070, Medtr1g060470, Medtr1g063230, Medtr1g063240, Medtr1g063420, Medtr1g066400, Medtr1g067150, Medtr1g067400, Medtr1g070370, Medtr1g070520, Medtr1g072500, Medtr1g072580, Medtr1g072850, Medtr1g072890,
Medtr1g072970, Medtr1g073460, Medtr1g080470, Medtr1g080640, Medtr1g082420, Medtr1g082450, Medtr1g083995, Medtr1g085930, Medtr1g086340, Medtr1g086995, Medtr1g087040, Medtr1g087900, Medtr1g088375, Medtr1g088950, Medtr1g089300, Medtr1g089620, Medtr1g089630, Medtr1g090035, Medtr1g090340, Medtr1g090600, Medtr1g092905, Medtr1g094030, Medtr1g094260, Medtr1g097850, Medtr1g098660,
Medtr1g099220, Medtr1g100727, Medtr1g100810, Medtr1g101130, Medtr1g101985, Medtr1g102590, Medtr1g107085, Medtr1g107185, Medtr1g107445, Medtr1g107510, Medtr1g108305, Medtr1g108690, Medtr1g110140, Medtr1g111180, Medtr1g112730, Medtr1g113960, Medtr1g115430, Medtr2g005455, Medtr2g005760, Medtr2g006790, Medtr2g009290, Medtr2g009430, Medtr2g009450, Medtr2g009700, Medtr2g009950,
Medtr2g010410, Medtr2g012450, Medtr2g012480, Medtr2g014500, Medtr2g014510, Medtr2g015430, Medtr2g015520, Medtr2g016140, Medtr2g016160, Medtr2g018125, Medtr2g019530, Medtr2g019640, Medtr2g021070, Medtr2g021430, Medtr2g021510, Medtr2g021790, Medtr2g022600, Medtr2g025620, Medtr2g027760, Medtr2g028910, Medtr2g030335, Medtr2g030540, Medtr2g032150, Medtr2g038310, Medtr2g041090,
Medtr2g041290, Medtr2g044600, Medtr2g045780, Medtr2g046000, Medtr2g048580, Medtr2g049150, Medtr2g054650, Medtr2g059220, Medtr2g059590, Medtr2g060565, Medtr2g062860, Medtr2g063460, Medtr2g065740, Medtr2g069990, Medtr2g078510, Medtr2g083020, Medtr2g083510, Medtr2g084630, Medtr2g085045, Medtr2g085110, Medtr2g087160, Medtr2g088020, Medtr2g088820, Medtr2g090265, Medtr2g090575,
Medtr2g093240, Medtr2g093650, Medtr2g094960, Medtr2g099090, Medtr2g100480, Medtr2g101400, Medtr2g104100, Medtr2g105380, Medtr2g435530, Medtr2g436880, Medtr2g437490, Medtr2g438110, Medtr2g450070, Medtr2g461940, Medtr3g011080, Medtr3g012220, Medtr3g014010, Medtr3g019390, Medtr3g023230, Medtr3g030260, Medtr3g030510, Medtr3g031360, Medtr3g033150, Medtr3g034085, Medtr3g035635,
Medtr3g035650, Medtr3g035733, Medtr3g037190, Medtr3g040150, Medtr3g040300, Medtr3g052160, Medtr3g053230, Medtr3g053620, Medtr3g055740, Medtr3g061040, Medtr3g062940, Medtr3g063040, Medtr3g063250, Medtr3g064900, Medtr3g064940, Medtr3g065540, Medtr3g067705, Medtr3g067725, Medtr3g069250, Medtr3g069730, Medtr3g070755, Medtr3g071460, Medtr3g071540, Medtr3g072590, Medtr3g072620,
Medtr3g073730, Medtr3g074150, Medtr3g074700, Medtr3g074840, Medtr3g077750, Medtr3g079670, Medtr3g079925, Medtr3g080120, Medtr3g080240, Medtr3g081170, Medtr3g082450, Medtr3g084520, Medtr3g088110, Medtr3g088950, Medtr3g093220, Medtr3g095060, Medtr3g096110, Medtr3g097120, Medtr3g098700, Medtr3g098860, Medtr3g099120, Medtr3g099370, Medtr3g099920, Medtr3g100660, Medtr3g102920,
Medtr3g103220, Medtr3g103410, Medtr3g105370, Medtr3g108550, Medtr3g109655, Medtr3g110550, Medtr3g110860, Medtr3g111300, Medtr3g111350, Medtr3g111920, Medtr3g112160, Medtr3g113770, Medtr3g113800, Medtr3g113880, Medtr3g113920, Medtr3g114675, Medtr3g114840, Medtr3g114850, Medtr3g115960, Medtr3g117490, Medtr3g117570, Medtr3g118535, Medtr3g408360, Medtr3g434780, Medtr3g437350,
Medtr3g448540, Medtr3g448620, Medtr3g450760, Medtr3g463450, Medtr3g463750, Medtr3g464650, Medtr3g466170, Medtr3g466280, Medtr3g466330, Medtr3g466350, Medtr4g005830, Medtr4g006040, Medtr4g008530, Medtr4g010160, Medtr4g011870, Medtr4g012020, Medtr4g013235, Medtr4g015110, Medtr4g019320, Medtr4g021027, Medtr4g021810, Medtr4g022700, Medtr4g023030, Medtr4g023670, Medtr4g026550,
Medtr4g028130, Medtr4g031180, Medtr4g031230, Medtr4g033210, Medtr4g035280, Medtr4g037305, Medtr4g046113, Medtr4g052320, Medtr4g054980, Medtr4g055290, Medtr4g056470, Medtr4g057655, Medtr4g057705, Medtr4g058000, Medtr4g064967, Medtr4g065007, Medtr4g066100, Medtr4g068155, Medtr4g070600, Medtr4g070930, Medtr4g071330, Medtr4g071665, Medtr4g072780, Medtr4g075110, Medtr4g075230,
Medtr4g078220, Medtr4g078750, Medtr4g078760, Medtr4g080350, Medtr4g082980, Medtr4g083100, Medtr4g087310, Medtr4g088025, Medtr4g088520, Medtr4g088680, Medtr4g089105, Medtr4g093150, Medtr4g094218, Medtr4g094302, Medtr4g094355, Medtr4g094580, Medtr4g097010, Medtr4g097030, Medtr4g101140, Medtr4g102040, Medtr4g103655, Medtr4g104360, Medtr4g105080, Medtr4g105570, Medtr4g106970,
Medtr4g109430, Medtr4g112970, Medtr4g113495, Medtr4g113780, Medtr4g113920, Medtr4g114643, Medtr4g115090, Medtr4g116370, Medtr4g117030, Medtr4g117520, Medtr4g117990, Medtr4g119340, Medtr4g122240, Medtr4g122580, Medtr4g122650, Medtr4g122770, Medtr4g126280, Medtr4g128210, Medtr4g130530, Medtr4g130580, Medtr4g130675, Medtr4g131330, Medtr4g131335, Medtr4g132575, Medtr4g132790,
Medtr4g132940, Medtr4g132950, Medtr4g133530, Medtr4g134870, Medtr5g004630, Medtr5g005230, Medtr5g009100, Medtr5g011415, Medtr5g011780, Medtr5g012900, Medtr5g013150, Medtr5g013970, Medtr5g013975, Medtr5g015780, Medtr5g016180, Medtr5g017070, Medtr5g017420, Medtr5g018250, Medtr5g019020, Medtr5g020080, Medtr5g020580, Medtr5g023180, Medtr5g024010, Medtr5g027200, Medtr5g032660,
Medtr5g033850, Medtr5g033860, Medtr5g035180, Medtr5g036660, Medtr5g037000, Medtr5g039560, Medtr5g039960, Medtr5g040740, Medtr5g043850, Medtr5g048010, Medtr5g049270, Medtr5g049760, Medtr5g061700, Medtr5g062660, Medtr5g067510, Medtr5g067940, Medtr5g071200, Medtr5g074640, Medtr5g075340, Medtr5g077080, Medtr5g077640, Medtr5g082950, Medtr5g083490, Medtr5g083820, Medtr5g084150,
Medtr5g084550, Medtr5g085880, Medtr5g087635, Medtr5g090760, Medtr5g090980, Medtr5g091560, Medtr5g091640, Medtr5g093000, Medtr5g093040, Medtr5g095820, Medtr5g096215, Medtr5g098770, Medtr5g098840, Medtr6g004010, Medtr6g007650, Medtr6g009760, Medtr6g012680, Medtr6g015183, Medtr6g015280, Medtr6g017260, Medtr6g023610, Medtr6g025300, Medtr6g032885, Medtr6g032895, Medtr6g033000,
Medtr6g033455, Medtr6g033895, Medtr6g034705, Medtr6g043850, Medtr6g044880, Medtr6g045353, Medtr6g048250, Medtr6g061610, Medtr6g071360, Medtr6g078630, Medtr6g079470, Medtr6g079650, Medtr6g080300, Medtr6g081320, Medtr6g088515, Medtr6g088660, Medtr6g091700, Medtr6g091720, Medtr6g091750, Medtr6g453350, Medtr6g463330, Medtr6g464330, Medtr7g005720, Medtr7g015190, Medtr7g016020,
Medtr7g023750, Medtr7g024020, Medtr7g027890, Medtr7g028553, Medtr7g032630, Medtr7g033700, Medtr7g047670, Medtr7g053520, Medtr7g055873, Medtr7g055950, Medtr7g056147, Medtr7g060085, Medtr7g060420, Medtr7g060740, Medtr7g061340, Medtr7g061620, Medtr7g063500, Medtr7g064130, Medtr7g066580, Medtr7g067080, Medtr7g069230, Medtr7g069250, Medtr7g069270, Medtr7g069680, Medtr7g070360,
Medtr7g074720, Medtr7g074930, Medtr7g075885, Medtr7g080300, Medtr7g085440, Medtr7g085450, Medtr7g085640, Medtr7g087760, Medtr7g087970, Medtr7g090200, Medtr7g092350, Medtr7g094170, Medtr7g094260, Medtr7g094280, Medtr7g094360, Medtr7g094400, Medtr7g094410, Medtr7g094790, Medtr7g095010, Medtr7g095370, Medtr7g096330, Medtr7g096890, Medtr7g099210, Medtr7g099960, Medtr7g101385,
Medtr7g102590, Medtr7g102730, Medtr7g104320, Medtr7g104350, Medtr7g104380, Medtr7g106090, Medtr7g106770, Medtr7g110640, Medtr7g111850, Medtr7g113350, Medtr7g113405, Medtr7g114260, Medtr7g114265, Medtr7g114570, Medtr7g114630, Medtr7g114960, Medtr7g117455, Medtr7g117590, Medtr7g117595, Medtr7g117600, Medtr7g406950, Medtr7g451400, Medtr7g461390, Medtr7g498250, Medtr8g007295,
Medtr8g007445, Medtr8g008735, Medtr8g008740, Medtr8g009840, Medtr8g012580, Medtr8g013700, Medtr8g014330, Medtr8g014460, Medtr8g015230, Medtr8g020390, Medtr8g021330, Medtr8g027640, Medtr8g028640, Medtr8g030730, Medtr8g033430, Medtr8g037750, Medtr8g044020, Medtr8g051670, Medtr8g058780, Medtr8g059740, Medtr8g059750, Medtr8g061260, Medtr8g062140, Medtr8g062980, Medtr8g063090,
Medtr8g063300, Medtr8g064340, Medtr8g068855, Medtr8g071330, Medtr8g071970, Medtr8g072600, Medtr8g073110, Medtr8g073120, Medtr8g075390, Medtr8g075460, Medtr8g075820, Medtr8g076660, Medtr8g076830, Medtr8g079100, Medtr8g085750, Medtr8g086330, Medtr8g086605, Medtr8g088230, Medtr8g088590, Medtr8g088720, Medtr8g090095, Medtr8g090120, Medtr8g090210, Medtr8g090230, Medtr8g090330,
Medtr8g092590, Medtr8g092870, Medtr8g093330, Medtr8g093390, Medtr8g094750, Medtr8g095580, Medtr8g096340, Medtr8g098750, Medtr8g098980, Medtr8g099365, Medtr8g099380, Medtr8g100125, Medtr8g101880, Medtr8g102040, Medtr8g102330, Medtr8g102470, Medtr8g103740, Medtr8g106220, Medtr8g107290, Medtr8g463270, Medtr8g464830, Medtr8g464900, Medtr8g470560, Medtr8g479380
